CoA synthesis in Bacteroidetes bacterium oral taxon 272 str F0290
Subsystem of AGORA2 Bacteroidetes bacterium oral taxon 272 str F0290, a genome-scale metabolic model of Bacteroidetes bacterium oral taxon 272 str F0290, version 2.01. It holds 7 reactions and 4 genes.

- apoprotein + CoA → acyl carrier protein + H+ + adenosine 3,5-bismonophosphate(4-) in the cytosol. acyl-carrier protein synthase (EC 2.7.8.7), no gene assigned.
- 2-Dehydropantoate + H+ + NADPH ⇌ NADP+ + (R)-Pantoate in the cytosol. 2 dehydropantoate 2 reductase (EC 1.1.1.169), encoded by HMPREF9012_RS06280.
- ATP + (R)-Pantothenate → D-4-Phosphopantothenate + ADP + H+ in the cytosol. Pantothenate Kinase (EC 2.7.1.33), encoded by HMPREF9012_RS03890.
- D-4-Phosphopantothenate + ATP + L-cysteine → N-((R)-4-Phosphopantothenoyl)-L-cysteine + AMP + H+ + Diphosphate in the cytosol. Phosphopantothenate-Cysteine Ligase (EC 6.3.2.-, 6.3.2.5), no gene assigned.
- N-((R)-4-Phosphopantothenoyl)-L-cysteine + H+ → CO2 + Pantetheine 4-phosphate in the cytosol. Phosphopantothenoylcysteine Decarboxylase (EC 4.1.1.36), no gene assigned.
- ATP + H+ + Pantetheine 4-phosphate → Dephospho-CoA + Diphosphate in the cytosol. Phosphopantetheine Adenylyltransferase (Ec 2.7.7.3), encoded by HMPREF9012_RS09020.
- ATP + Dephospho-CoA → ADP + CoA + H+ in the cytosol. Dephospho Coenzyme A Kinase (EC 2.7.1.24), encoded by HMPREF9012_RS04630.